Molybdopterin biosynthesis in Phocicoccus schoeneichii

Class: Cofactor biosynthesis. Proteins placed by automatic annotation (unreviewed entries).

Member: molybdopterin molybdotransferase (EC 2.10.1.1). Genes: moeA (JEOSCH030_00319, A0A6V7R5B7)
  adenylyl-molybdopterin + molybdate = Mo-molybdopterin + AMP + H(+) [RHEA:35047]
Member: GTP 3',8-cyclase (EC 4.1.99.22). Genes: moaA (JEOSCH030_00324, A0A6V7R5J0)
  GTP + AH2 + S-adenosyl-L-methionine = (8S)-3',8-cyclo-7,8-dihydroguanosine 5'-triphosphate + 5'-deoxyadenosine + L-methionine + A + H(+) [RHEA:49576]
Member: cyclic pyranopterin monophosphate synthase (EC 4.6.1.17). Genes: moaC (JEOSCH030_00318, A0A6V7R6B5)
  (8S)-3',8-cyclo-7,8-dihydroguanosine 5'-triphosphate = cyclic pyranopterin phosphate + diphosphate [RHEA:49580]
Other members. Genes: moaB (JEOSCH030_00317, A0A6V7R6B6)
